RNA biosynthesis > RNA polymerase I-dependent transcription
Triticum dicoccoides, MapMan bin assignment (PLAZA 5.0)

Identifier: 15.2
Parent bin: RNA biosynthesis
Child terms with annotated genes: RNA biosynthesis > RNA polymerase I-dependent transcription > basal transcription factor (TFIa/RRN3) (5); RNA biosynthesis > RNA polymerase I-dependent transcription > transcription initiation factor (BRP1) (2); RNA biosynthesis > RNA polymerase I-dependent transcription > transcription initiation factor (CCG/MEE12) (4); RNA biosynthesis > RNA polymerase I-dependent transcription > CCG-interacting transcriptional regulator (CBP) (2); RNA biosynthesis > RNA polymerase I-dependent transcription > TFIf basal transcription factor heterodimer (4); RNA biosynthesis > RNA polymerase I-dependent transcription > transcription termination factor (TTF1) (3)

RNA biosynthesis > RNA polymerase I-dependent transcription > basal transcription factor (TFIa/RRN3) (5):
- TRIDC6AG024610
- LOC119325194 (RNA polymerase I-specific transcription initiation factor RRN3-like)
- LOC119335502 (RNA polymerase I-specific transcription initiation factor RRN3-like)
- LOC119328179 (RNA polymerase I-specific transcription initiation factor RRN3-like)
- TRIDC4BG017110

RNA biosynthesis > RNA polymerase I-dependent transcription > transcription initiation factor (BRP1) (2):
- LOC119284792 (plant-specific TFIIB-related protein 1-like)
- TRIDC4BG045600

RNA biosynthesis > RNA polymerase I-dependent transcription > transcription initiation factor (CCG/MEE12) (4):
- TRIDC2BG009000
- TRIDC6AG004070
- LOC119340085 (TATA box-binding protein-associated factor RNA polymerase I subunit B-like)
- TRIDC1AG033680

RNA biosynthesis > RNA polymerase I-dependent transcription > CCG-interacting transcriptional regulator (CBP) (2):
LOC119303268, TRIDC5BG062660

RNA biosynthesis > RNA polymerase I-dependent transcription > TFIf basal transcription factor heterodimer (4):
LOC119267887, LOC119275750, LOC119285882, LOC119296000

RNA biosynthesis > RNA polymerase I-dependent transcription > transcription termination factor (TTF1) (3):
TRIDC5AG025630 TRIDC7AG028170 TRIDC7BG018990
